# Carbapenem biosynthesis - Pseudoduganella umbonata
KEGG pathway mum00332
Organism: Pseudoduganella umbonata (Prokaryotes > Bacteria > Betaproteobacteria > Pseudoduganella)
Derived from the reference map by orthology, which does not show that the pathway is active here.
Class: Metabolism > Biosynthesis of other secondary metabolites

Carbapenems are broad-spectrum beta-lactam antibiotics, which are often considered as the antibiotics of last resort. A naturally occurring carbapenem, thienamycin, was first discovered in Streptomyces cattleya. This diagram shows how a simple carbapenem, carbapenem-3-carboxylate, is synthesized from malonyl-CoA and pyrroline-5-carboxylate. For structurally complex carbapenems, such as thienamycin, olivanic acid, epi-thienamycin and carbapenems of the OA-6129 group, uncertainty remains about the mechanism and timing for the inversion of the C-5 carbapenam bridgehead, the desaturation of the C-2/C-3 bond and the attachment of the C-2 and C-6 side chains.

Reactions
* L-Glutamate => L-Glutamyl 5-phosphate. ATP + L-Glutamate <=> ADP + L-Glutamyl 5-phosphate (R00239, EC 2.7.2.11). Catalysed by glutamate 5-kinase: FCL38_26225.
* L-Glutamyl 5-phosphate => L-Glutamate 5-semialdehyde. L-Glutamate 5-semialdehyde + Orthophosphate + NADP+ <=> L-Glutamyl 5-phosphate + NADPH + H+ (R03313, EC 1.2.1.41). Catalysed by glutamate-5-semialdehyde dehydrogenase: FCL38_18030.
